Motor proteins - Clavelina lepadiformis (light-bulb sea squirt)
KEGG pathway clep04814
Organism: Clavelina lepadiformis (light-bulb sea squirt) (Eukaryotes > Animals > other Chordates > Tunicates)
The steps and any description are KEGG's general ones. This genome's genes are matched to them by orthology.
Only part of this genome's gene assignments is listed here.
Class: Cellular Processes > Cell motility

Genes
- 143460792: dynactin 1 [K04648]
- 143466056: myosin light chain 1 [K05738]
- 143448835: tubulin alpha-1C chain-like [K07374]
- 143449001: tubulin alpha chain [K07374]
- 143459320: tubulin alpha-1D chain-like [K07374]
- 143460099: tubulin alpha-1C chain [K07374]
- 143461886: myosin heavy chain 9/10/11/14 [K10352]
- 143451426: myosin V [K10357]
- 143464500: myosin VI [K10358]
- 143459537: myosin VIIa [K10359]
- 143459111: myosin IX [K10360]
- 143462394: myosin XVIII [K10362]
- 143449542: F-actin-capping protein subunit alpha [K10364]
- 143450313: F-actin-capping protein subunit beta [K10365]
- 143471026: tubulin gamma [K10389]
- 143459084: tubulin delta [K10390]
- 143445327: tubulin epsilon [K10391]
- 143447207: kinesin family member 1 [K10392]
- 143458291: kinesin family member 3A [K10394]
- 143465721: kinesin family member 4 [K10395]
- 143451431: kinesin family member 5 (plus-end-directed kinesin ATPase) [K10396; EC 5.6.1.3]
- 143460499: kinesin family member 11 [K10398]
- 143447444: kinesin family member 12 [K10399]
- 143461008: kinesin family member 20 [K10402]
- 143471162: kinesin family member 22 [K10403]
- 143462061: kinesin family member C1 (minus-end-directed kinesin ATPase) [K10405; EC 5.6.1.4]
- 143450438: kinesin family member C2/C3 [K10406]
- 143448542: kinesin light chain [K10407]
- 143445560: dynein axonemal intermediate chain 1 [K10409]
- 143462876: dynein axonemal light chain 1 [K10411]
- 143461079: dynein axonemal light chain 4 [K10412]
- 143445123: dynein cytoplasmic 1 heavy chain [K10413]
- 143471097: dynein cytoplasmic 1 intermediate chain [K10415]
- 143460779: dynein cytoplasmic 2 light intermediate chain [K10417]
- 143452577: uncharacterized protein LOC143452577 [K10418]
- 143459646: dynein light chain roadblock-type [K10419]
- 143445393: dynactin 2 [K10424]
- 143460672: dynactin 3 [K10425]
- 143470394: dynactin 4 [K10426]
- 143459617: dynactin 5 [K10427]
- 143451799: dynactin 6 [K10428]
- 143451362: dynein axonemal intermediate chain 2 [K11143]
- 143464556: troponin C, skeletal muscle [K12042]
- 143461671: troponin I, cardiac muscle [K12044]
- 143446180: troponin T, cardiac muscle [K12045]
- 143453496: myosin X [K12559]
- 143461887: myosin regulatory light chain 9 [K12755]
- 143459032: protein HOOK3 [K16536]
- 143459369: centractin [K16575]
- 143468736: actin-related protein 10 [K16576]
- 143450048: BICD family-like cargo adapter [K16756]
- 143446804: kinesin family member 23 [K17387]
- 143457171: kinesin family member 13 [K17914]
- 143469198: kinesin family member 14 [K17915]
- 143448757: kinesin family member 3B [K20196]
- 143459096: kinesin family member 21 [K24185]
- 143461173: dynein axonemal intermediate chain 3 [K24722]
- 143458738: dynein axonemal intermediate chain 4 [K24723]
- 143450004: kinesin-associated protein 3 [K25388]
- 143452710: dynein light chain Tctex-type 4 [K25420]
- 143462199: myosin XIX [K25838]
